Fatty acids biosynthesis in Ilyobacter polytropus DSM 2926

Genome GCF_000165505.1 (Fusobacteriota); 13 of 15 orthologous groups present.

- AccA, Acetyl-CoA carboxylase alpha subunit (COG0825; EC 6.4.1.2): ILYOP_RS02110 (WP_013386860.1, 313 aa)
  hydrogencarbonate + acetyl-CoA + ATP = malonyl-CoA + ADP + phosphate + H(+)
- AccB, Biotin carboxyl carrier protein (COG0511): ILYOP_RS03480 (WP_013387135.1, 149 aa), ILYOP_RS07400 (WP_013387918.1, 139 aa)
- AccD, Acetyl-CoA carboxylase beta subunit (COG0777; EC 6.4.1.2): ILYOP_RS02105 (WP_013386859.1, 284 aa)
  hydrogencarbonate + acetyl-CoA + ATP = malonyl-CoA + ADP + phosphate + H(+)
- FabD, Malonyl CoA-acyl carrier protein transacylase (COG0331; EC 2.3.1.39): ILYOP_RS07600 (WP_013387957.1, 301 aa)
  holo-[ACP] + malonyl-CoA = malonyl-[ACP] + CoA
- FabH, 3-oxoacyl-[acyl-carrier-protein] synthase III (COG0332; EC 2.3.1.41;EC 2.3.1.180): ILYOP_RS07605 (WP_013387958.1, 330 aa)
  a fatty acyl-[ACP] + malonyl-[ACP] + H(+) = a 3-oxoacyl-[ACP] + holo-[ACP] + CO2; malonyl-[ACP] + acetyl-CoA + H(+) = 3-oxobutanoyl-[ACP] + CO2 + CoA
- FabG, 3-oxoacyl-[acyl-carrier-protein] reductase (COG1028; EC 1.1.1.100): ILYOP_RS00335 (WP_013386519.1, 280 aa), ILYOP_RS01470 (WP_013386734.1, 239 aa), ILYOP_RS07595 (WP_013387956.1, 249 aa), ILYOP_RS10760 (WP_013388538.1, 239 aa), ILYOP_RS10860 (WP_013388558.1, 253 aa), ILYOP_RS10870 (WP_013388560.1, 250 aa), ILYOP_RS10935 (WP_013388573.1, 250 aa), ILYOP_RS10965 (WP_013388579.1, 269 aa), ILYOP_RS14940 (WP_013389307.1, 262 aa), ILYOP_RS14970 (WP_013389313.1, 256 aa)
  a (3R)-hydroxyacyl-[ACP] + NADP(+) = a 3-oxoacyl-[ACP] + NADPH + H(+)
- FabA, 3-hydroxymyristoyl/3-hydroxydecanoyl-[acyl carrier protein] dehydratase (COG0764; EC 4.2.1.59): ILYOP_RS05605 (WP_013387562.1, 141 aa)
  a (3R)-hydroxyacyl-[ACP] = a (2E)-enoyl-[ACP] + H2O
- FabB, 3-oxoacyl-[acyl-carrier-protein] synthase (COG0304; EC 2.3.1.41): ILYOP_RS07585 (WP_013387954.1, 412 aa)
  a fatty acyl-[ACP] + malonyl-[ACP] + H(+) = a 3-oxoacyl-[ACP] + holo-[ACP] + CO2
- PaaJ, Acetyl-CoA acetyltransferase (COG0183; EC 2.3.1.9): ILYOP_RS01475 (WP_013386735.1, 401 aa), ILYOP_RS10765 (WP_013388539.1, 401 aa), ILYOP_RS16095 (WP_245546535.1, 43 aa)
  2 acetyl-CoA = acetoacetyl-CoA + CoA
- FadB, 3-hydroxyacyl-CoA dehydrogenase (COG1250; EC 1.1.1.35): ILYOP_RS00760 (WP_013386601.1, 314 aa)
  a (3S)-3-hydroxyacyl-CoA + NAD(+) = a 3-oxoacyl-CoA + NADH + H(+)
- CaiD, Enoyl-CoA hydratase/carnithine racemase (COG1024; EC 4.2.1.17;EC 4.2.1.149): ILYOP_RS01480 (WP_013386736.1, 259 aa), ILYOP_RS14905 (WP_013389302.1, 259 aa)
  (1) a 4-saturated-(3S)-3-hydroxyacyl-CoA = a (3E)-enoyl-CoA + H2O. (2) a (3S)-3-hydroxyacyl-CoA = a (2E)-enoyl-CoA + H2O; (R)-carnitinyl-CoA = crotonobetainyl-CoA + H2O
- CaiA, Acyl-CoA dehydrogenase (COG1960; EC 1.3.99.-): ILYOP_RS01490 (WP_013386738.1, 381 aa), ILYOP_RS10750 (WP_013388536.1, 381 aa)
- AcpP, Acyl carrier protein (COG0236): ILYOP_RS07590 (WP_013387955.1, 74 aa), ILYOP_RS11035 (WP_013388595.1, 827 aa)
Not found in this genome: AccC (COG0439), FabI (COG0623)
